Gut microbiome atlas model msp_0918: Vitamin B6 metabolism
Organism: unclassified Prevotella (metagenomic species pangenome msp_0918)
4 reactions.
The model file names no subsystems; reactions are grouped by the subsystem or pathway that their identifiers have in BiGG, VMH, KEGG or MetaCyc, so a group may be only a fragment of its pathway.

1. ATP:pyridoxal 5'-phosphotransferase, EC 2.7.1.35
   ATP + Pyridoxal => ADP + Pyridoxal phosphate  (cytosol)

2. O-Phospho-4-hydroxy-L-threonine:2-oxoglutarate aminotransferase, EC 2.6.1.52
   2-Oxoglutarate + 4-(Phosphonooxy)-threonine <=> L-Glutamate + 2-Oxo-3-hydroxy-4-phosphobutanoate  (cytosol)

3. NAD-dependent threonine 4-phosphate dehydrogenase, EC 1.1.1.262
   NAD + 4-(Phosphonooxy)-threonine <=> NADH + H+ + 2-Amino-3-oxo-4-phosphonooxybutyrate  (cytosol)

4. rxn05116
   H+ + 2-Amino-3-oxo-4-phosphonooxybutyrate => CO2 + 3-Amino-2-oxopropyl phosphate  (cytosol)